Acetyl-CoA biosynthesis in Chelatococcus composti

Class: Metabolic intermediate biosynthesis. Proteins placed by automatic annotation (unreviewed entries).

Sub-pathway: acetyl-CoA from acetate
Step 1 of 2: acetate kinase (EC 2.7.2.1). Genes: ackA (HNQ73_003031, A0A841KJE2)
  acetate + ATP = acetyl phosphate + ADP [RHEA:11352]
